(S)-3-hydroxy-3-methylglutaryl-CoA degradation in Pseudohongiella spirulinae

Class: Metabolic intermediate metabolism. Proteins placed by automatic annotation (unreviewed entries).

Sub-pathway: acetoacetate from (S)-3-hydroxy-3-methylglutaryl-CoA
Step 1 of 1: hydroxymethylglutaryl-CoA lyase (EC 4.1.3.4). Genes: PS2015_1798 (A0A0S2KDR2)
  (3S)-3-hydroxy-3-methylglutaryl-CoA = acetoacetate + acetyl-CoA [RHEA:24404]
